Oxidative phosphorylation - Rhodoferax lithotrophicus
KEGG pathway rlh00190
Organism: Rhodoferax lithotrophicus (Prokaryotes > Bacteria > Betaproteobacteria > Rhodoferax)
The steps and any description are KEGG's general ones. This genome's genes are matched to them by orthology.
Only part of this genome's gene assignments is listed here.
Class: Metabolism > Energy metabolism

## Reactions
Ubiquinone + NADH + H+ => Ubiquinol + NAD+. Ubiquinone + NADH + H+ + 4 H+ <=> Ubiquinol + NAD+ + 4 H+ (R11945, EC 7.1.1.2). Catalysed by NADH-quinone oxidoreductase subunit K: MIZ03_1682.

## Other genes on the map
MIZ03_0289: cytochrome bd-I ubiquinol oxidase subunit 2 [K00426; EC 7.1.1.7]
MIZ03_4792: ATP synthase gamma chain [K02115]
MIZ03_3738: protoheme IX farnesyltransferase [K02257; EC 2.5.1.141]

## Modules complete in this genome
NADH:quinone oxidoreductase, prokaryotes (M00144)
F-type ATPase, prokaryotes and chloroplasts (M00157)
